MapMan bin: Protein modification > targeting peptide maturation > plastid > carboxy-terminal processing peptidase (CtpA)
Species: Oryza sativa Kitaake
Database: MapMan bin assignment (PLAZA 5.0)
Identifier: 18.11.3.3
Parent bin: Protein modification > targeting peptide maturation > plastid

Genes assigned to this bin (3):
- OsKitaake01g270500
- OsKitaake02g382200
- OsKitaake06g134600
